Heparan sulfate biosynthesis in Geospiza fortis

Class: Glycan metabolism. Proteins placed by automatic annotation (unreviewed entries).

Member: [heparan sulfate]-glucosamine N-sulfotransferase (EC 2.8.2.8). Genes: NDST1 (A0A6I9HF73)
  alpha-D-glucosaminyl-[heparan sulfate](n) + 3'-phosphoadenylyl sulfate = N-sulfo-alpha-D-glucosaminyl-[heparan sulfate](n) + adenosine 3',5'-bisphosphate + 2 H(+) [RHEA:21980]
Member: protein xylosyltransferase (EC 2.4.2.26). Genes: XYLT2 (A0A6I9HLU0), XYLT1 (A0A8N5EKF4)
  L-seryl-[protein] + UDP-alpha-D-xylose = 3-O-(beta-D-xylosyl)-L-seryl-[protein] + UDP + H(+) [RHEA:50192]
Other members. Genes: NDST2 (A0A6I9HC37), NDST4 (A0A6I9HU62), LOC102042999 (A0A6I9HV18)
